# Two-component system - Desulfuromonas soudanensis
KEGG pathway des02020
Organism: Desulfuromonas soudanensis (Prokaryotes > Bacteria > Thermodesulfobacteriota > Desulfuromonas)
The steps and any description are KEGG's general ones. This genome's genes are matched to them by orthology.
Class: Environmental Information Processing > Signal transduction

## Interactions and regulation (reference wiring, genes placed by orthology)
Orthophosphate is linked to phoR/DSOUD_2666 [phoR]/DSOUD_2738 [phoR] (relation type not given).
phoR/DSOUD_2666 [phoR]/DSOUD_2738 [phoR] activates DSOUD_3478 [phoB1] by phosphorylation.
DSOUD_0131 [cpxR] induces expression of degQ/degP.
D-Glucose is linked to DSOUD_2226 [rcsF] (relation type not given).
DSOUD_2611 [baeS] activates DSOUD_2612 [baeR] by phosphorylation.
DSOUD_2612 [baeR] represses expression of DSOUD_2973 [mdtA] and DSOUD_2972 [mdtB].
glnD activates glnK/glnB.
glnK/glnB activates gnfL/DSOUD_2116 [glnL].
gnfL/DSOUD_2116 [glnL] activates gnfM by phosphorylation.
gnfM induces expression of glnA.
Zinc cation/Lead is linked to DSOUD_1261 [zraS]/DSOUD_2193 [zraS] (relation type not given).
DSOUD_1261 [zraS]/DSOUD_2193 [zraS] activates DSOUD_0063 [zraR]/DSOUD_2171 [zraR] by phosphorylation.
Nitrogen is linked to gnfL/DSOUD_2116 [glnL] and DSOUD_2715 [ntrY] (relation type not given).
DSOUD_2715 [ntrY] activates DSOUD_2716 [ntrX] by phosphorylation.
DSOUD_0153 [atoC] group (DSOUD_0153 [atoC], DSOUD_0888 [atoC], DSOUD_2307 [atoC], DSOUD_2350 [atoC]) induces expression of DSOUD_0307 [ACAT]/DSOUD_0415 [ACAT]/DSOUD_2896 [ACAT].
pilS activates the complex of pilR + rpoN by phosphorylation.
The complex of pilR + rpoN induces expression of DSOUD_2157 [pilA].
The complex of cheA34H/cheA40H/DSOUD_3552 [cheA] + mcp44H group (mcp44H, DSOUD_0419 [mcp], DSOUD_0458 [mcp], DSOUD_1053 [mcp], DSOUD_1183 [mcp], DSOUD_1429 [mcp], DSOUD_1486 [mcp], DSOUD_3329 [mcp], DSOUD_3452 [mcp]) + cheW40H group (cheW40H, DSOUD_1052 [cheW], DSOUD_1124 [cheW], DSOUD_1125 [cheW], DSOUD_1428 [cheW], DSOUD_1487 [cheW], DSOUD_1928 [cheW], DSOUD_3554 [cheW]) activates cheY34H group (cheY34H, cheY40H-4, cheY40H-1, cheY44H, DSOUD_1482 [cheY], DSOUD_1484 [cheY], DSOUD_2348 [cheY]) and cheB40H/DSOUD_1489 [cheB]/DSOUD_3029 [cheBR] by phosphorylation.
cheB40H/DSOUD_1489 [cheB]/DSOUD_3029 [cheBR] inhibits mcp44H group by demethylation.
cheR34H group (cheR34H, cheR40H, DSOUD_3556 [cheR], DSOUD_3029 [cheBR]) activates mcp44H group by methylation.

## Genes
DSOUD_2666: histidine kinase [K07636; EC 2.7.13.3]
DSOUD_2738: signal transduction histidine kinase [K07636; EC 2.7.13.3]
phoR (DSOUD_3474): PAS/PAC sensor signal transduction histidine kinase [K07636; EC 2.7.13.3]
DSOUD_3478: ArsR family transcriptional regulator [K07658]
DSOUD_0069: phosphate ABC transporter substrate-binding protein, PhoT family [K02040]
DSOUD_1996: ABC-type phosphate transport system, periplasmic component [K02040]
DSOUD_3305: ABC-type phosphate transport system, periplasmic component [K02040]
DSOUD_3328: phosphate ABC transporter substrate-binding protein, PhoT family [K02040]
DSOUD_0131: putative Fis family transcriptional regulator [K07662]
degQ (DSOUD_0146): periplasmic trypsin-like serine protease lipoprotein DegQ [K04771; EC 3.4.21.107]
degP (DSOUD_0369): periplasmic trypsin-like serine protease DegP [K04771; EC 3.4.21.107]
DSOUD_2611: signal transduction histidine kinase [K07642; EC 2.7.13.3]
DSOUD_2612: transcriptional regulator [K07664]
DSOUD_2973: RND family efflux transporter, MFP subunit [K07799]
DSOUD_2972: Multidrug efflux pump subunit AcrB [K07788]
DSOUD_1850: outer membrane protein TolC [K07796]
DSOUD_1851: RND family efflux transporter, MFP subunit [K07798]
DSOUD_1852: heavy metal efflux pump, CzcA family [K07787]
dnaA (DSOUD_0001): chromosomal replication initiator protein DnaA [K02313]
dcuB (DSOUD_2608): anaerobic C4-dicarboxylate membrane transporter family protein [K07792]
DSOUD_3079: nitrate/nitrite transporter NarK [K08177]
DSOUD_2226: hypothetical protein [K06080]
glnD (DSOUD_1742): UTP--GlnB (protein PII) uridylyltransferase GlnD [K00990; EC 2.7.7.59]
glnK (DSOUD_1460): nitrogen regulatory protein, PII family [K04751]
glnB (DSOUD_2064): nitrogen regulatory protein P-II family [K04751]
gnfL (DSOUD_1021): signal transduction histidine kinase, nitrogen specific, NtrB [K07708; EC 2.7.13.3]
DSOUD_2116: nitrogen-specific signal transduction histidine kinase NtrB [K07708; EC 2.7.13.3]
gnfM (DSOUD_1020): two-component sigma54-specific transcriptional regulator, Fis family [K07712]
glnA (DSOUD_2063): L-glutamine synthetase [K01915; EC 6.3.1.2]
DSOUD_2715: PAS/PAC sensor signal transduction histidine kinase [K13598; EC 2.7.13.3]
DSOUD_2716: two component sigma54-specific transcriptional regulator, Fis family [K13599]
DSOUD_1261: histidine kinase [K07709; EC 2.7.13.3]
DSOUD_2193: signal transduction histidine kinase [K07709; EC 2.7.13.3]
DSOUD_0063: sigma54 specific transcriptional regulator, Fis family [K07713]
DSOUD_2171: two-component sigma54-specific transcriptional regulator, Fis family [K07713]
DSOUD_0153: DNA-binding transcriptional response regulator, NtrC family [K07714]
DSOUD_0888: Fis family transcriptional regulator [K07714]
DSOUD_2307: two-component sigma54-specific transcriptional regulator, Fis family [K07714]
DSOUD_2350: two-component sigma54-specific transcriptional regulator, Fis family [K07714]
DSOUD_0307: acetyl-CoA acetyltransferase [K00626; EC 2.3.1.9]
DSOUD_0415: acetyl-CoA acetyltransferase [K00626; EC 2.3.1.9]
DSOUD_2896: acetyl-CoA acetyltransferase [K00626; EC 2.3.1.9]
pilS (DSOUD_2159): sensor histidine kinase PilS, PAS domain-containing [K02668; EC 2.7.13.3]
pilR (DSOUD_2158): sigma-54-dependent transcriptional response regulator PilR [K02667]
rpoN (DSOUD_1301): RNA polymerase, sigma 54 subunit, RpoN/SigL [K03092]
DSOUD_2157: type IV pilus assembly protein [K02650]
hyaS (DSOUD_0077): periplasmically oriented, membrane-bound [NiFe]-hydrogenase small subunit [K06282; EC 1.12.99.6]
hybS (DSOUD_3283): periplasmically oriented, membrane-bound [NiFe]-hydrogenase small subunit [K06282; EC 1.12.99.6]
hyaL (DSOUD_0078): periplasmically oriented, membrane-bound [NiFe]-hydrogenase large subunit [K06281; EC 1.12.99.6]
hyaB (DSOUD_0079): periplasmically oriented, membrane-bound [NiFe]-hydrogenase b-type cytochrome subunit [K03620]
cheR34H (DSOUD_1488): MCP methyltransferase, CheR-type [K00575; EC 2.1.1.80]
cheR40H (DSOUD_1925): MCP methyltransferase, CheR-type [K00575; EC 2.1.1.80]
DSOUD_3556: MCP methyltransferase, CheR-type [K00575; EC 2.1.1.80]
DSOUD_3029: chemotaxis protein CheB [K13924; EC 2.1.1.80, 3.1.1.61]
DSOUD_0419: methyl-accepting chemotaxis protein [K03406]
DSOUD_0458: methyl-accepting chemotaxis protein [K03406]
DSOUD_1053: methyl-accepting chemotaxis sensory transducer with Cache sensor [K03406]
DSOUD_1183: methyl-accepting chemotaxis protein [K03406]
DSOUD_1429: methyl-accepting chemotaxis protein [K03406]
DSOUD_1486: methyl-accepting chemotaxis sensory transducer [K03406]
DSOUD_3329: methyl-accepting chemotaxis protein [K03406]
DSOUD_3452: methyl-accepting chemotaxis protein [K03406]
mcp44H (DSOUD_3555): methyl-accepting chemotaxis protein [K03406]
DSOUD_1052: CheW protein [K03408]
DSOUD_1124: chemotaxis signal transduction protein [K03408]
DSOUD_1125: chemotaxis signal transduction protein [K03408]
DSOUD_1428: CheW protein [K03408]
DSOUD_1487: CheW protein [K03408]
DSOUD_1928: CheW protein [K03408]
cheW40H (DSOUD_1930): chemotaxis signal transduction protein [K03408]
DSOUD_3554: chemotaxis signal transduction protein [K03408]
cheA34H (DSOUD_1485): CheA signal transduction histidine kinase [K03407; EC 2.7.13.3]
cheA40H (DSOUD_1932): chemotaxis protein histidine kinase CheA [K03407; EC 2.7.13.3]
DSOUD_3552: chemotaxis protein histidine kinase CheA [K03407; EC 2.7.13.3]
cheY34H (DSOUD_1430): Fis family transcriptional regulator [K03413]
DSOUD_1482: hypothetical protein [K03413]
DSOUD_1484: chemotaxis protein CheY [K03413]
cheY40H-4 (DSOUD_1922): chemotaxis protein CheY [K03413]
cheY40H-1 (DSOUD_1933): chemotaxis protein CheY [K03413]
DSOUD_2348: Fis family transcriptional regulator [K03413]
cheY44H (DSOUD_3553): putative REC superfamily histidine kinase [K03413]
DSOUD_1489: chemotaxis protein CheY [K03412; EC 3.1.1.61, 3.5.1.44]
cheB40H (DSOUD_1924): protein-glutamate methylesterase domain-containing chemotaxis response regulator CheB [K03412; EC 3.1.1.61, 3.5.1.44]
DSOUD_0355: TRAP-type C4-dicarboxylate transport system, periplasmic component [K11688]
DSOUD_0356: TRAP-type C4-dicarboxylate transport system, periplasmic component [K11688]
DSOUD_0398: TRAP-type C4-dicarboxylate transport system, periplasmic component [K11688]
DSOUD_0411: TRAP-type mannitol/chloroaromatic compound transport system, periplasmic component [K11688]
DSOUD_1791: TRAP-type C4-dicarboxylate transport system, periplasmic component [K11688]
DSOUD_2581: tripartite ATP-independent periplasmic transporter solute receptor, DctP family [K11688]
DSOUD_0357: TRAP-type C4-dicarboxylate transport system, small permease component [K11689]
DSOUD_0397: TRAP-type C4-dicarboxylate transport system, small permease component [K11689]
DSOUD_0410: TRAP-type mannitol/chloroaromatic compound transport system, small permease component [K11689]
DSOUD_1792: TRAP-type C4-dicarboxylate transport system, small permease component [K11689]
DSOUD_2583: TRAP-type C4-dicarboxylate transport system, small permease component [K11689]
DSOUD_0358: TRAP transporter, DctM subunit [K11690]
DSOUD_0396: TRAP transporter, DctM subunit [K11690]
DSOUD_0409: TRAP transporter, DctM subunit [K11690]
DSOUD_1793: TRAP transporter, DctM subunit [K11690]
DSOUD_2582: TRAP transporter, DctM subunit [K11690]
DSOUD_1900: hypothetical protein [K10914]
DSOUD_2441: cytochrome b subunit of the bc complex [K00412]
DSOUD_2312: cbb3-type cytochrome oxidase, subunit 1 [K00404; EC 7.1.1.9]
DSOUD_2313: cbb3-type cytochrome oxidase, cytochrome c subunit [K00405]
DSOUD_0336: cytochrome bd-I ubiquinol oxidase subunit 1 apoprotein [K00425; EC 7.1.1.7]
cydB (DSOUD_0335): cytochrome bd-I ubiquinol oxidase subunit 2 apoprotein [K00426; EC 7.1.1.7]
DSOUD_0354: outer membrane protein TolC [K12340]
DSOUD_2135: outer membrane protein TolC [K12340]
DSOUD_2605: outer membrane protein TolC [K12340]
DSOUD_2910: outer membrane protein TolC [K12340]
DSOUD_2111: sugar ABC transporter substrate-binding protein [K01991]
DSOUD_2291: sugar ABC transporter substrate-binding protein [K01991]
DSOUD_2290: capsular exopolysaccharide family [K16692; EC 2.7.10.3]
